# Novobiocin biosynthesis - Enterococcus durans
KEGG pathway edu00401
Organism: Enterococcus durans (Prokaryotes > Bacteria > Bacilli > Enterococcus)
The steps and any description are KEGG's general ones. This genome's genes are matched to them by orthology.
Only part of this genome's gene assignments is listed here.
Class: Metabolism > Biosynthesis of other secondary metabolites

Reactions
  Prephenate => 3-(4-Hydroxyphenyl)pyruvate. Prephenate + NAD+ <=> 3-(4-Hydroxyphenyl)pyruvate + CO2 + NADH + H+ (R01728, EC 1.3.1.12). Catalysed by prephenate dehydrogenase: LIU_12910.
